# Nitrotoluene degradation - Microcystis aeruginosa
KEGG pathway mar00633
Organism: Microcystis aeruginosa (Prokaryotes > Bacteria > Cyanobacteriota > Microcystis)
Projected from a reference pathway through KEGG orthologs, so not all of it need apply to this organism.
Class: Metabolism > Xenobiotics biodegradation and metabolism

## Reactions
Trinitrotoluene => 4-Hydroxylamino-2,6-dinitrotoluene. Trinitrotoluene + 2 NADPH + 2 H+ <=> 4-Hydroxylamino-2,6-dinitrotoluene + 2 NADP+ + H2O (R08014, EC 1.-.-.-). Catalysed by N-ethylmaleimide reductase: MAE_36410.
Trinitrotoluene => 4-Hydroxylamino-2,6-dinitrotoluene. Trinitrotoluene + 2 NADH + 2 H+ <=> 4-Hydroxylamino-2,6-dinitrotoluene + 2 NAD+ + H2O (R08017, EC 1.-.-.-). Catalysed by N-ethylmaleimide reductase: MAE_36410.
Trinitrotoluene => 2-Hydroxylamino-4,6-dinitrotoluene. Trinitrotoluene + 2 NADH + 2 H+ <=> 2-Hydroxylamino-4,6-dinitrotoluene + 2 NAD+ + H2O (R08042, EC 1.-.-.-). Catalysed by N-ethylmaleimide reductase: MAE_36410.
